chorismate biosynthesis from 3-dehydroquinate

Organism: Solanum lycopersicum
Source: TomatoCyc table of 20230103 (computationally predicted pathway/genome database)

Identifier: PWY-6163
Pathway class: Chorismate Biosynthesis
Part of: chorismate biosynthesis I
Linked pathways: 3-dehydroquinate -> 3-dehydroquinate biosynthesis I
Evidence in the reference record: experimental

Summary (from the reference record of this pathway):
Background In this pathway chorismate is synthesized from 3-dehydroquinate. The pathway is found in prokaryotes (both bacteria and archaea) and several eukaryotes, including ascomycete fungi, apicomplexans, plants and algae [PMID 16963634]. However, it's starting point, 3-dehydroquinate, can be synthesized in different routes. In most microorganisms it is synthesized from D-erythrose 4-phosphate (see 3-dehydroquinate biosynthesis I), but the methanogens of the Euryarchaeota phylum utilize an alternative route [PMID 15182204] (see 3-dehydroquinate biosynthesis II (archaea)). Chorismate is an intermediate in the synthesis of the three aromatic amino acids: L-phenylalanine, L-tyrosine and L-tryptophan. These amino acids serve as substrates in other pathways for secondary metabolites such as alkaloids, flavonoids, lignin, coumarin, indole derivatives and other phenolic compounds [PMID 22296303]. Shikimate is an important intermediate in the chorismate biosynthetic pathway. It was first isolated from Japanese star anise. Shikimate is used for the production of some antiviral drugs used to halt the spread of the flu virus, but as a biosynthetic intermediate, it is usually not found in high concentrations in organisms. Shikimate can be easily harvested from the needles of several species of pine trees, and biosynthetic pathways in Escherichia coli have been enhanced to obtain sufficient amounts of the metabolite for commercial use. About this Pathway 3-deoxy-d-arabino-heptulosonate 7-phosphate synthase (DAHP synthase) catalyzes the condensation of phosphoenolpyruvate and D-erythrose 4-phosphate to form 3-deoxy-D-arabino-heptulosonate 7-phosphate (DAHP). It is a crucial enzyme that controls flux through the chorismate pathway in plants [PMID 22296303]. Three different isoforms of the enzyme encoded by aroF, aroG and aroH are expressed in Escherichia coli and these enzymes are subject to feedback inhibition by the aromatic amino acids produced [PMID 4884590]. 3-dehydroquinate synthase catalyzes the transformation of DAHP to 3-dehydroquinate (DHQ). While this reaction requires NAD as a cofactor, there is no net use of NAD as the reaction regenerates it. 3-dehydroquinate dehydratase hydrolyzes DHQ to 3-dehydroshikimate which is subsequently reduced to shikimate by shikimate dehydrogenase. Shikimate kinase catalyzes the fifth reaction in chorismate biosynthesis. The kinase forms a complex with the bifunctional DAHP synthase-chorismate mutase enzyme. The complex may serve as a regulatory unit [PMID 170268]. 5-enolpyruvoylshikimate-3-phosphate synthase catalyzes the penultimate step in chorismate biosynthesis. The synthase is activated by ammonium ions and exhibits allosteric behavior. Glyphosate (N-phosphonomethyl glycine) acts as a competitive inhibitor with respect to PEP and as a partial uncompetitive inhibitor with respect to shikimate 3-P [PMID 3111378, 7744055, 7589547]. Chorismate synthase acts in the shikimate pathway. It catalyses the conversion of 5-enolpyruvylshikimate 3-phosphate into chorismate, the key branch-point intermediate in aromatic biosynthesis.

Steps:
1. 3-dehydroquinate => H2O + 3-dehydroshikimate (EC 4.2.1.10; 3-DEHYDROQUINATE-DEHYDRATASE-RXN)
   enzyme: 3-dehydroquinate dehydratase, encoded by Solyc01g067750.3, Solyc10g038080.3
2. H+ + 3-dehydroshikimate + NADPH => shikimate + NADP+ (EC 1.1.1.25; SHIKIMATE-5-DEHYDROGENASE-RXN)
   enzyme: shikimate dehydrogenase, encoded by Solyc01g067750.3, Solyc06g084460.4, Solyc10g038080.3
3. shikimate + ATP => H+ + shikimate 3-phosphate + ADP (EC 2.7.1.71; SHIKIMATE-KINASE-RXN)
   enzyme: shikimate kinase, encoded by Solyc04g051860.3
4. shikimate 3-phosphate + phosphoenolpyruvate => 5-enolpyruvoyl-shikimate 3-phosphate + phosphate (EC 2.5.1.19; 2.5.1.19-RXN)
   enzyme: 3-phosphoshikimate 1-carboxyvinyltransferase, encoded by Solyc01g091190.3, Solyc05g050980.3
5. 5-enolpyruvoyl-shikimate 3-phosphate => phosphate + chorismate (EC 4.2.3.5; CHORISMATE-SYNTHASE-RXN)
   enzyme: chorismate synthase, encoded by Solyc04g009620.5, Solyc04g049350.4

Genes (8): Solyc01g067750, Solyc10g038080, Solyc06g084460, SK, Solyc01g091190, Solyc05g050980, CS2, CS1
